Tetrahydrofolate biosynthesis in Bifidobacterium merycicum

Class: Cofactor biosynthesis. Proteins placed by automatic annotation (unreviewed entries).

Sub-pathway: 2-amino-4-hydroxy-6-hydroxymethyl-7,8-dihydropteridine diphosphate from 7,8-dihydroneopterin triphosphate
Step 4 of 4: 2-amino-4-hydroxy-6-hydroxymethyldihydropteridine diphosphokinase (EC 2.7.6.3); dihydroneopterin aldolase (EC 4.1.2.25). Genes: BMERY_1537 (A0A087BJI9)
  6-hydroxymethyl-7,8-dihydropterin + ATP = (7,8-dihydropterin-6-yl)methyl diphosphate + AMP + H(+) [RHEA:11412]
  7,8-dihydroneopterin = 6-hydroxymethyl-7,8-dihydropterin + glycolaldehyde [RHEA:10540]

Sub-pathway: 7,8-dihydrofolate from 2-amino-4-hydroxy-6-hydroxymethyl-7,8-dihydropteridine diphosphate and 4-aminobenzoate
Step 1 of 2: dihydropteroate synthase (EC 2.5.1.15). Genes: BMERY_1536 (A0A087BJI8)
  (7,8-dihydropterin-6-yl)methyl diphosphate + 4-aminobenzoate = 7,8-dihydropteroate + diphosphate [RHEA:19949]

Not placed at a step:
Other members. Genes: BMERY_1340 (A0A087BJ08)
